Protein glycosylation in Heterotrigona itama

Class: Protein modification. Proteins placed by automatic annotation (unreviewed entries).

Member: dolichyldiphosphatase (EC 3.6.1.43). Genes: MHI_LOCUS998020 (A0A6V7HJZ5)
  a di-trans,poly-cis-dolichyl diphosphate + H2O = a di-trans,poly-cis-dolichyl phosphate + phosphate + H(+) [RHEA:14385]
Member: dolichyl-phosphate-mannose--protein mannosyltransferase (EC 2.4.1.109). Genes: MHI_LOCUS312860 (A0A6V7H3Q1)
  a di-trans,poly-cis-dolichyl beta-D-mannosyl phosphate + L-seryl-[protein] = 3-O-(alpha-D-mannosyl)-L-seryl-[protein] + a di-trans,poly-cis-dolichyl phosphate + H(+) [RHEA:17377]
  a di-trans,poly-cis-dolichyl beta-D-mannosyl phosphate + L-threonyl-[protein] = 3-O-(alpha-D-mannosyl)-L-threonyl-[protein] + a di-trans,poly-cis-dolichyl phosphate + H(+) [RHEA:53396]
Member: dolichyl-phosphate beta-D-mannosyltransferase (EC 2.4.1.83). Genes: MHI_LOCUS610455 (A0A6V7HAR5)
  a di-trans,poly-cis-dolichyl phosphate + GDP-alpha-D-mannose = a di-trans,poly-cis-dolichyl beta-D-mannosyl phosphate + GDP [RHEA:21184]
Member: dolichyl-diphosphooligosaccharide--protein glycotransferase (EC 2.4.99.18). Genes: MHI_LOCUS352781 (A0A6V7H243)
  a di-trans,poly-cis-dolichyl diphosphooligosaccharide + L-asparaginyl-[protein] = N(4)-(oligosaccharide-(1->4)-N-acetyl-beta-D-glucosaminyl-(1->4)-N-acetyl-beta-D-glucosaminyl)-L-asparaginyl-[protein] + a di-trans,poly-cis-dolichyl diphosphate + H(+) [RHEA:22980]
Member: galactosylgalactosylxylosylprotein 3-beta-glucuronosyltransferase (EC 2.4.1.135). Genes: MHI_LOCUS455997 (A0A6V7H6P2), MHI_LOCUS828220 (A0A6V7HFE0)
  3-O-(beta-D-galactosyl-(1->3)-beta-D-galactosyl-(1->4)-beta-D-xylosyl)-L-seryl-[protein] + UDP-alpha-D-glucuronate = 3-O-(beta-D-GlcA-(1->3)-beta-D-Gal-(1->3)-beta-D-Gal-(1->4)-beta-D-Xyl)-L-seryl-[protein] + UDP + H(+) [RHEA:24168]
Member: GDP-Man:Man3GlcNAc2-PP-dolichol alpha-1,2-mannosyltransferase (EC 2.4.1.131). Genes: MHI_LOCUS612636 (A0A6V7HAH9)
  an alpha-D-Man-(1->3)-[alpha-D-Man-(1->6)]-beta-D-Man-(1->4)-beta-D-GlcNAc-(1->4)-alpha-D-GlcNAc-diphospho-di-trans,poly-cis-dolichol + 2 GDP-alpha-D-mannose = an alpha-D-Man-(1->2)-alpha-D-Man-(1->2)-alpha-D-Man-(1->3)-[alpha-D-Man-(1->6)]-beta-D-Man-(1->4)-beta-D-GlcNAc-(1->4)-alpha-D-GlcNAc-diphospho-di-trans,poly-cis-dolichol + 2 GDP + 2 H(+) [RHEA:29523]
Member. Genes: MHI_LOCUS954577 (A0A6V7HI94)
  3-O-[beta-D-Xyl-(1->4)-Rib-ol-P-Rib-ol-P-3-beta-D-GalNAc-(1->3)-beta-D-GlcNAc-(1->4)-(O-6-P-alpha-D-Man)]-Thr-[protein] + UDP-alpha-D-glucuronate = 3-O-[beta-D-GlcA-(1->3)-beta-D-Xyl-(1->4)-Rib-ol-P-Rib-ol-P-3-beta-D-GalNAc-(1->3)-beta-D-GlcNAc-(1->4)-(O-6-P-alpha-D-Man)]-Thr-[protein] + UDP + H(+) [RHEA:46860]
Member: polypeptide N-acetylgalactosaminyltransferase (EC 2.4.1.41). Genes: MHI_LOCUS455006 (A0A6V7H561), MHI_LOCUS786400 (A0A6V7HCS7)
  L-threonyl-[protein] + UDP-N-acetyl-alpha-D-galactosamine = a 3-O-[N-acetyl-alpha-D-galactosaminyl]-L-threonyl-[protein] + UDP + H(+) [RHEA:52424]
  L-seryl-[protein] + UDP-N-acetyl-alpha-D-galactosamine = a 3-O-[N-acetyl-alpha-D-galactosaminyl]-L-seryl-[protein] + UDP + H(+) [RHEA:23956]
Member: ditrans,polycis-polyprenyl diphosphate synthase [(2E,6E)-farnesyl diphosphate specific] (EC 2.5.1.87). Genes: MHI_LOCUS892951 (A0A6V7HGY8)
  n isopentenyl diphosphate + (2E,6E)-farnesyl diphosphate = a di-trans,poly-cis-polyprenyl diphosphate + n diphosphate [RHEA:53008]
Member. Genes: MHI_LOCUS638660 (A0A6V7H9J6)
  N(4)-(alpha-D-Man-(1->2)-alpha-D-Man-(1->2)-alpha-D-Man-(1->3)-[alpha-D-Man-(1->2)-alpha-D-Man-(1->3)-[alpha-D-Man-(1->2)-alpha-D-Man-(1->6)]-alpha-D-Man-(1->6)]-beta-D-Man-(1->4)-beta-D-GlcNAc-(1->4)-beta-D-GlcNAc)-L-asparaginyl-[protein] (N-glucan mannose isomer 9A1,2,3B1,2,3) + UDP-alpha-D-glucose = N(4)-(alpha-D-Glc-(1->3)-alpha-D-Man-(1->2)-alpha-D-Man-(1->2)-alpha-D-Man-(1->3)-[alpha-D-Man-(1->2)-alpha-D-Man-(1->3)-[alpha-D-Man-(1->2)-alpha-D-Man-(1->6)]-alpha-D-Man-(1->6)]-beta-D-Man-(1->4)-beta-D-GlcNAc-(1->4)-beta-D-GlcNAc)-L-asparaginyl-[protein] + UDP + H(+) [RHEA:61304]
Member: peptide-O-fucosyltransferase (EC 2.4.1.221). Genes: MHI_LOCUS34360 (A0A6V7GXD0)
  L-threonyl-[protein] + GDP-beta-L-fucose = 3-O-(alpha-L-fucosyl)-L-threonyl-[protein] + GDP + H(+) [RHEA:70491]
  L-seryl-[protein] + GDP-beta-L-fucose = 3-O-(alpha-L-fucosyl)-L-seryl-[protein] + GDP + H(+) [RHEA:63644]
Member: polyprenal reductase (EC 1.3.1.94). Genes: MHI_LOCUS87482 (A0A6V7GV28)
  a di-trans,poly-cis-dolichal + NADP(+) = a di-trans,poly-cis-polyprenal + NADPH + H(+) [RHEA:80727]
Other members. Genes: MHI_LOCUS73812 (A0A6V7GTI9), MHI_LOCUS51265 (A0A6V7GTJ0), MHI_LOCUS57083 (A0A6V7GUC9), MHI_LOCUS43690 (A0A6V7GW00), MHI_LOCUS139221 (A0A6V7GWL3), MHI_LOCUS243815 (A0A6V7GY55), MHI_LOCUS301460 (A0A6V7H0N2), MHI_LOCUS311434 (A0A6V7H0Z1), MHI_LOCUS509035 (A0A6V7H5H7), MHI_LOCUS712440 (A0A6V7HA56), MHI_LOCUS693971 (A0A6V7HAL1), MHI_LOCUS738868 (A0A6V7HE59), MHI_LOCUS871393 (A0A6V7HH37), MHI_LOCUS875400 (A0A6V7HIU0), MHI_LOCUS834238 (A0A6V7HJ68)
